# Fatty acid degradation - Sander lucioperca (pikeperch)
KEGG pathway sluc00071
Organism: Sander lucioperca (pikeperch) (Eukaryotes > Animals > Fishes > other Teleostei)
The steps and any description are KEGG's general ones. This genome's genes are matched to them by orthology.
Class: Metabolism > Lipid metabolism

beta-Oxidation (module M00087, complete in this genome)
1) Palmitoyl-CoA => trans-Hexadec-2-enoyl-CoA. Palmitoyl-CoA + FAD <=> trans-Hexadec-2-enoyl-CoA + FADH2 (R01279, EC 1.3.3.6, 1.3.8.7, 1.3.8.8, 1.3.8.9). Catalysed by acyl-CoA oxidase: acox1 (116042638), 116043880, 116043891; acyl-CoA dehydrogenase: acadm (116046154); long-chain-acyl-CoA dehydrogenase: acadl (116044465); very long chain acyl-CoA dehydrogenase: acadvl (116048989).
2) trans-Hexadec-2-enoyl-CoA <=> (S)-3-Hydroxyhexadecanoyl-CoA. (S)-3-Hydroxyhexadecanoyl-CoA <=> trans-Hexadec-2-enoyl-CoA + H2O (R04738, EC 4.2.1.17). Catalysed by enoyl-CoA hydratase: echs1 (116053211); enoyl-CoA hydratase / 3-hydroxyacyl-CoA dehydrogenase / 3,2-trans-enoyl-CoA isomerase: ehhadh (116049496); enoyl-CoA hydratase / long-chain 3-hydroxyacyl-CoA dehydrogenase: hadhab (116057562), hadhaa (116066337).
3) (S)-3-Hydroxyhexadecanoyl-CoA <=> 3-Oxopalmitoyl-CoA. (S)-3-Hydroxyhexadecanoyl-CoA + NAD+ <=> 3-Oxopalmitoyl-CoA + NADH + H+ (R04737, EC 1.1.1.211, 1.1.1.35). Catalysed by 3-hydroxyacyl-CoA dehydrogenase: hadh (116034314); enoyl-CoA hydratase / 3-hydroxyacyl-CoA dehydrogenase / 3,2-trans-enoyl-CoA isomerase: ehhadh; enoyl-CoA hydratase / long-chain 3-hydroxyacyl-CoA dehydrogenase: hadhab, hadhaa.
4) 3-Oxopalmitoyl-CoA <=> Tetradecanoyl-CoA + Acetyl-CoA. Tetradecanoyl-CoA + Acetyl-CoA <=> CoA + 3-Oxopalmitoyl-CoA (R03991, EC 2.3.1.16). Catalysed by acetyl-CoA acyltransferase 2: acaa2 (116054451); acetyl-CoA acyltransferase: hadhb (116066352); acetyl-CoA acyltransferase 1: acaa1 (116059790).
5) Tetradecanoyl-CoA => trans-Tetradec-2-enoyl-CoA. Tetradecanoyl-CoA + FAD <=> trans-Tetradec-2-enoyl-CoA + FADH2 (R03990, EC 1.3.3.6, 1.3.8.7, 1.3.8.8, 1.3.8.9). Catalysed by acyl-CoA oxidase: acox1, 116043880, 116043891; acyl-CoA dehydrogenase: acadm; long-chain-acyl-CoA dehydrogenase: acadl; very long chain acyl-CoA dehydrogenase: acadvl.
6) trans-Tetradec-2-enoyl-CoA <=> (S)-3-Hydroxytetradecanoyl-CoA. (S)-3-Hydroxytetradecanoyl-CoA <=> trans-Tetradec-2-enoyl-CoA + H2O (R04740, EC 4.2.1.17). Catalysed by enoyl-CoA hydratase: echs1; enoyl-CoA hydratase / 3-hydroxyacyl-CoA dehydrogenase / 3,2-trans-enoyl-CoA isomerase: ehhadh; enoyl-CoA hydratase / long-chain 3-hydroxyacyl-CoA dehydrogenase: hadhab, hadhaa.
7) (S)-3-Hydroxytetradecanoyl-CoA <=> 3-Oxotetradecanoyl-CoA. (S)-3-Hydroxytetradecanoyl-CoA + NAD+ <=> 3-Oxotetradecanoyl-CoA + NADH (R04739, EC 1.1.1.211, 1.1.1.35). Catalysed by 3-hydroxyacyl-CoA dehydrogenase: hadh; enoyl-CoA hydratase / 3-hydroxyacyl-CoA dehydrogenase / 3,2-trans-enoyl-CoA isomerase: ehhadh; enoyl-CoA hydratase / long-chain 3-hydroxyacyl-CoA dehydrogenase: hadhab, hadhaa.
8) 3-Oxotetradecanoyl-CoA <=> Lauroyl-CoA + Acetyl-CoA. Lauroyl-CoA + Acetyl-CoA <=> CoA + 3-Oxotetradecanoyl-CoA (R03858, EC 2.3.1.16). Catalysed by acetyl-CoA acyltransferase 2: acaa2; acetyl-CoA acyltransferase: hadhb; acetyl-CoA acyltransferase 1: acaa1.
9) Lauroyl-CoA => 2-trans-Dodecenoyl-CoA. Lauroyl-CoA + FAD <=> 2-trans-Dodecenoyl-CoA + FADH2 (R03857, EC 1.3.3.6, 1.3.8.7, 1.3.8.8). Catalysed by acyl-CoA oxidase: acox1, 116043880, 116043891; acyl-CoA dehydrogenase: acadm; long-chain-acyl-CoA dehydrogenase: acadl.
10) 2-trans-Dodecenoyl-CoA <=> (S)-3-Hydroxydodecanoyl-CoA. (S)-3-Hydroxydodecanoyl-CoA <=> 2-trans-Dodecenoyl-CoA + H2O (R04170, EC 4.2.1.17). Catalysed by enoyl-CoA hydratase: echs1; enoyl-CoA hydratase / 3-hydroxyacyl-CoA dehydrogenase / 3,2-trans-enoyl-CoA isomerase: ehhadh; enoyl-CoA hydratase / long-chain 3-hydroxyacyl-CoA dehydrogenase: hadhab, hadhaa.
11) (S)-3-Hydroxydodecanoyl-CoA <=> 3-Oxododecanoyl-CoA. (S)-3-Hydroxydodecanoyl-CoA + NAD+ <=> 3-Oxododecanoyl-CoA + NADH + H+ (R04741, EC 1.1.1.211, 1.1.1.35). Catalysed by 3-hydroxyacyl-CoA dehydrogenase: hadh; enoyl-CoA hydratase / 3-hydroxyacyl-CoA dehydrogenase / 3,2-trans-enoyl-CoA isomerase: ehhadh; enoyl-CoA hydratase / long-chain 3-hydroxyacyl-CoA dehydrogenase: hadhab, hadhaa.
12) 3-Oxododecanoyl-CoA <=> Decanoyl-CoA + Acetyl-CoA. Decanoyl-CoA + Acetyl-CoA <=> CoA + 3-Oxododecanoyl-CoA (R04742, EC 2.3.1.16). Catalysed by acetyl-CoA acyltransferase 2: acaa2; acetyl-CoA acyltransferase: hadhb; acetyl-CoA acyltransferase 1: acaa1.
13) Decanoyl-CoA => trans-Dec-2-enoyl-CoA. Decanoyl-CoA + FAD <=> trans-Dec-2-enoyl-CoA + FADH2 (R04754, EC 1.3.3.6, 1.3.8.7, 1.3.8.8). Catalysed by acyl-CoA oxidase: acox1, 116043880, 116043891; acyl-CoA dehydrogenase: acadm; long-chain-acyl-CoA dehydrogenase: acadl.
14) trans-Dec-2-enoyl-CoA <=> (S)-Hydroxydecanoyl-CoA. (S)-Hydroxydecanoyl-CoA <=> trans-Dec-2-enoyl-CoA + H2O (R04744, EC 4.2.1.17). Catalysed by enoyl-CoA hydratase: echs1; enoyl-CoA hydratase / 3-hydroxyacyl-CoA dehydrogenase / 3,2-trans-enoyl-CoA isomerase: ehhadh; enoyl-CoA hydratase / long-chain 3-hydroxyacyl-CoA dehydrogenase: hadhab, hadhaa.
15) (S)-Hydroxydecanoyl-CoA <=> 3-Oxodecanoyl-CoA. (S)-Hydroxydecanoyl-CoA + NAD+ <=> 3-Oxodecanoyl-CoA + NADH + H+ (R04743, EC 1.1.1.211, 1.1.1.35). Catalysed by 3-hydroxyacyl-CoA dehydrogenase: hadh; enoyl-CoA hydratase / 3-hydroxyacyl-CoA dehydrogenase / 3,2-trans-enoyl-CoA isomerase: ehhadh; enoyl-CoA hydratase / long-chain 3-hydroxyacyl-CoA dehydrogenase: hadhab, hadhaa.
16) 3-Oxodecanoyl-CoA <=> Octanoyl-CoA + Acetyl-CoA. Octanoyl-CoA + Acetyl-CoA <=> CoA + 3-Oxodecanoyl-CoA (R03778, EC 2.3.1.16). Catalysed by acetyl-CoA acyltransferase 2: acaa2; acetyl-CoA acyltransferase: hadhb; acetyl-CoA acyltransferase 1: acaa1.
17) Octanoyl-CoA => trans-Oct-2-enoyl-CoA. Octanoyl-CoA + FAD <=> trans-Oct-2-enoyl-CoA + FADH2 (R03777, EC 1.3.3.6, 1.3.8.7, 1.3.8.8). Catalysed by acyl-CoA oxidase: acox1, 116043880, 116043891; acyl-CoA dehydrogenase: acadm; long-chain-acyl-CoA dehydrogenase: acadl.
18) trans-Oct-2-enoyl-CoA <=> (S)-3-Hydroxyoctanoyl-CoA. (S)-3-Hydroxyoctanoyl-CoA <=> trans-Oct-2-enoyl-CoA + H2O (R04746, EC 4.2.1.17). Catalysed by enoyl-CoA hydratase: echs1; enoyl-CoA hydratase / 3-hydroxyacyl-CoA dehydrogenase / 3,2-trans-enoyl-CoA isomerase: ehhadh; enoyl-CoA hydratase / long-chain 3-hydroxyacyl-CoA dehydrogenase: hadhab, hadhaa.
19) (S)-3-Hydroxyoctanoyl-CoA <=> 3-Oxooctanoyl-CoA. (S)-3-Hydroxyoctanoyl-CoA + NAD+ <=> 3-Oxooctanoyl-CoA + NADH + H+ (R04745, EC 1.1.1.211, 1.1.1.35). Catalysed by 3-hydroxyacyl-CoA dehydrogenase: hadh; enoyl-CoA hydratase / 3-hydroxyacyl-CoA dehydrogenase / 3,2-trans-enoyl-CoA isomerase: ehhadh; enoyl-CoA hydratase / long-chain 3-hydroxyacyl-CoA dehydrogenase: hadhab, hadhaa.
20) 3-Oxooctanoyl-CoA <=> Hexanoyl-CoA + Acetyl-CoA. Hexanoyl-CoA + Acetyl-CoA <=> CoA + 3-Oxooctanoyl-CoA (R04747, EC 2.3.1.16). Catalysed by acetyl-CoA acyltransferase 2: acaa2; acetyl-CoA acyltransferase: hadhb; acetyl-CoA acyltransferase 1: acaa1.
21) Hexanoyl-CoA => trans-Hex-2-enoyl-CoA. Hexanoyl-CoA + FAD <=> trans-Hex-2-enoyl-CoA + FADH2 (R04751, EC 1.3.3.6, 1.3.8.1, 1.3.8.5, 1.3.8.7, 1.3.8.8). Catalysed by acyl-CoA oxidase: acox1, 116043880, 116043891; butyryl-CoA dehydrogenase: acads (116041838); acyl-CoA dehydrogenase: acadm; long-chain-acyl-CoA dehydrogenase: acadl; short-chain 2-methylacyl-CoA dehydrogenase: acadsb (116061434).
22) trans-Hex-2-enoyl-CoA <=> (S)-Hydroxyhexanoyl-CoA. (S)-Hydroxyhexanoyl-CoA <=> trans-Hex-2-enoyl-CoA + H2O (R04749, EC 4.2.1.17). Catalysed by enoyl-CoA hydratase: echs1; enoyl-CoA hydratase / 3-hydroxyacyl-CoA dehydrogenase / 3,2-trans-enoyl-CoA isomerase: ehhadh; enoyl-CoA hydratase / long-chain 3-hydroxyacyl-CoA dehydrogenase: hadhab, hadhaa.
23) (S)-Hydroxyhexanoyl-CoA <=> 3-Oxohexanoyl-CoA. (S)-Hydroxyhexanoyl-CoA + NAD+ <=> 3-Oxohexanoyl-CoA + NADH + H+ (R04748, EC 1.1.1.211, 1.1.1.35). Catalysed by 3-hydroxyacyl-CoA dehydrogenase: hadh; enoyl-CoA hydratase / 3-hydroxyacyl-CoA dehydrogenase / 3,2-trans-enoyl-CoA isomerase: ehhadh; enoyl-CoA hydratase / long-chain 3-hydroxyacyl-CoA dehydrogenase: hadhab, hadhaa.
24) 3-Oxohexanoyl-CoA <=> Butanoyl-CoA + Acetyl-CoA. Acetyl-CoA + Butanoyl-CoA <=> CoA + 3-Oxohexanoyl-CoA (R01177, EC 2.3.1.16, 2.3.1.9). Catalysed by acetyl-CoA C-acetyltransferase: acat1 (116058174), acat2 (116066102); acetyl-CoA acyltransferase 2: acaa2; acetyl-CoA acyltransferase: hadhb; acetyl-CoA acyltransferase 1: acaa1.
25) Butanoyl-CoA => Crotonoyl-CoA. Butanoyl-CoA + FAD <=> FADH2 + Crotonoyl-CoA (R01175, EC 1.3.3.6, 1.3.8.1, 1.3.8.7). Catalysed by acyl-CoA oxidase: acox1, 116043880, 116043891; butyryl-CoA dehydrogenase: acads; acyl-CoA dehydrogenase: acadm; short-chain 2-methylacyl-CoA dehydrogenase: acadsb.
26) Crotonoyl-CoA <=> (S)-3-Hydroxybutanoyl-CoA. (S)-3-Hydroxybutanoyl-CoA <=> Crotonoyl-CoA + H2O (R03026, EC 4.2.1.17). Catalysed by enoyl-CoA hydratase: echs1; enoyl-CoA hydratase / 3-hydroxyacyl-CoA dehydrogenase / 3,2-trans-enoyl-CoA isomerase: ehhadh; enoyl-CoA hydratase / long-chain 3-hydroxyacyl-CoA dehydrogenase: hadhab, hadhaa.
27) (S)-3-Hydroxybutanoyl-CoA <=> Acetoacetyl-CoA. (S)-3-Hydroxybutanoyl-CoA + NAD+ <=> Acetoacetyl-CoA + NADH + H+ (R01975, EC 1.1.1.35). Catalysed by 3-hydroxyacyl-CoA dehydrogenase: hadh; enoyl-CoA hydratase / 3-hydroxyacyl-CoA dehydrogenase / 3,2-trans-enoyl-CoA isomerase: ehhadh.
28) Acetoacetyl-CoA <=> Acetyl-CoA. 2 Acetyl-CoA <=> CoA + Acetoacetyl-CoA (R00238, EC 2.3.1.16, 2.3.1.9). Catalysed by acetyl-CoA C-acetyltransferase: acat1, acat2; acetyl-CoA acyltransferase 2: acaa2; acetyl-CoA acyltransferase: hadhb; acetyl-CoA acyltransferase 1: acaa1.

Further reactions
Hexadecanoic acid <=> Palmitoyl-CoA. ATP + Hexadecanoic acid + CoA <=> AMP + Palmitoyl-CoA + Diphosphate (R01280, EC 6.2.1.3). Catalysed by long-chain-fatty-acid---CoA ligase: acsl1a (116034324), 116036557, acsl4a (116036601), acsl3b (116037309), acsl3a (116038909), acsl2 (116053878), acsl6 (116055955), acsl5 (116061498); long-chain-fatty-acid---CoA ligase: acsbg1 (116038438), 116054344, acsbg2 (116056278).
L-Palmitoylcarnitine => Palmitoyl-CoA. Palmitoyl-CoA + L-Carnitine <=> CoA + L-Palmitoylcarnitine (R01923, EC 2.3.1.21). Catalysed by carnitine O-palmitoyltransferase 1, liver isoform: cpt1ab (116038408), cpt1b (116045655), cpt1a2b (116052922), 116061178; carnitine O-palmitoyltransferase 2: cpt2 (116063212).
Glutaryl-CoA => Crotonoyl-CoA. Glutaryl-CoA + FAD <=> FADH2 + Crotonoyl-CoA + CO2 (R02487, EC 1.3.8.6). Catalysed by glutaryl-CoA dehydrogenase: 116039556, 116046743.
cis,cis-3,6-Dodecadienoyl-CoA <=> trans,cis-Lauro-2,6-dienoyl-CoA (R04756, EC 5.3.3.8). Catalysed by enoyl-CoA hydratase / 3-hydroxyacyl-CoA dehydrogenase / 3,2-trans-enoyl-CoA isomerase: ehhadh; Delta3-Delta2-enoyl-CoA isomerase: eci1 (116063823); Delta3-Delta2-enoyl-CoA isomerase: eci2 (116035400).
Primary alcohol <=> Aldehyde. Primary alcohol + NAD+ <=> Aldehyde + NADH + H+ (R00623, EC 1.1.1.1). Catalysed by S-(hydroxymethyl)glutathione dehydrogenase / alcohol dehydrogenase: 116042446, 116042447, 116052902, 116052906.
Aldehyde <=> Fatty acid. Aldehyde + NAD+ + H2O <=> Fatty acid + NADH + H+ (R00631, EC 1.2.1.3). Catalysed by aldehyde dehydrogenase (NAD+): aldh3a2b (116037051), 116040311, 116040325, aldh16a1 (116063902), 116066639; aldehyde dehydrogenase family 9 member A1: 116039685, aldh9a1b (116045793); aldehyde dehydrogenase family 7 member A1: aldh7a1 (116055256).
Fatty acid => omega-Hydroxy fatty acid. Fatty acid + Oxygen + [Reduced NADPH---hemoprotein reductase] <=> omega-Hydroxy fatty acid + [Oxidized NADPH---hemoprotein reductase] + H2O (R01348, EC 1.14.14.80). Catalysed by long-chain fatty acid omega-monooxygenase: cyp2u1 (116034298).

Modules complete in this genome
beta-Oxidation, acyl-CoA synthesis (M00086)
beta-Oxidation (M00087)
